One subsystem of EMBL GEMs Marinobacter excellens HL 55, a genome-scale metabolic model of Marinobacter excellens HL 55: 71 reactions and 4 genes.
The model file names no subsystems; reactions are grouped by the subsystem or pathway that their identifiers have in BiGG, VMH, KEGG or MetaCyc, so a group may be only a fragment of its pathway.

1. D Glycerate 2 phosphate transport via diffusion extracellular to periplasm
   D-Glycerate 2-phosphate [extracellular space] <=> D-Glycerate 2-phosphate [periplasm]
   Genes: WP_044386272.1

2. LalaDgluMdap (tripeptide) transport via diffusion (extracellular to periplasm)
   L-alanine-D-glutamate-meso-2,6-diaminoheptanedioate [extracellular space] <=> L-alanine-D-glutamate-meso-2,6-diaminoheptanedioate [periplasm]

3. 3 Phospho D glycerate transport via diffusion extracellular to periplasm
   3-Phospho-D-glycerate [extracellular space] <=> 3-Phospho-D-glycerate [periplasm]
   Genes: WP_044386272.1

4. Cisaconitat transport via diffusion extracellular to periplasm
   Cis-Aconitate [extracellular space] <=> Cis-Aconitate [periplasm]
   Genes: WP_044386272.1

5. Acetate transport via diffusion (extracellular to periplasm)
   Acetate [extracellular space] <=> Acetate [periplasm]
   Genes: WP_044388569.1 or WP_044389046.1

6. Adenine transport via diffusion (extracellular to periplasm)
   Adenine [extracellular space] <=> Adenine [periplasm]

7. D-alanyl-D-alanine (DalaDala) transport via diffusion (extracellular to periplasm)
   D-Alanyl-D-alanine [extracellular space] <=> D-Alanyl-D-alanine [periplasm]

8. L-alanine transport via diffusion (extracellular to periplasm)
   L-Alanine [extracellular space] <=> L-Alanine [periplasm]

9. Arsenite transport via diffusion (extracellular to periplasm)
   Arsenite [extracellular space] <=> Arsenite [periplasm]

10. Butyrate transport via diffusion (extracellular to periplasm)
   Butyrate (n-C4:0) [extracellular space] <=> Butyrate (n-C4:0) [periplasm]
   Genes: WP_044388569.1 or WP_044389046.1

11. Calcium (Ca+2) transport via diffusion (extracellular to periplasm), EC 3.6.3.8
   Calcium [extracellular space] <=> Calcium [periplasm]
   Genes: WP_044388569.1 or WP_044389046.1

12. Cellobiose transport transport via diffusion extracellular to periplasm
   Cellobiose [extracellular space] <=> Cellobiose [periplasm]
   Genes: WP_044386272.1

13. Cellobiose transport via permease
   Cellobiose [periplasm] => Cellobiose [cytosol]

14. Chloride (Cl-1) transport via diffusion (extracellular to periplasm)
   Chloride [extracellular space] <=> Chloride [periplasm]
   Genes: WP_044388569.1 or WP_044389046.1

15. CO2 transport via diffusion (extracellular to periplasm)
   CO2 [extracellular space] <=> CO2 [periplasm]
   Genes: WP_044388569.1 or WP_044389046.1

16. Cobalt (Co+2) transport via diffusion (extracellular to periplasm)
   Co2+ [extracellular space] <=> Co2+ [periplasm]
   Genes: WP_044388569.1 or WP_044389046.1

17. Cytosine transport via diffusion (extracellular to periplasm)
   Cytosine [extracellular space] <=> Cytosine [periplasm]

18. Copper (Cu+2) transport via diffusion (extracellular to periplasm)
   Cu2+ [extracellular space] <=> Cu2+ [periplasm]
   Genes: WP_044388569.1 or WP_044389046.1

19. Copper (Cu+1) transport via diffusion (extracellular to periplasm)
   Cu+ [extracellular space] <=> Cu+ [periplasm]
   Genes: WP_044388569.1 or WP_044389046.1

20. Cyanate transport via diffusion (extracellular to periplasm)
   Cyanate [extracellular space] <=> Cyanate [periplasm]

21. D-Alanine transport via diffusion (extracellular to periplasm)
   D-Alanine [extracellular space] <=> D-Alanine [periplasm]

22. D-arabinose transport via diffusion (extracellular to periplasm)
   D Arabinose [extracellular space] <=> D Arabinose [periplasm]
   Genes: WP_044386272.1

23. Decanoate transport via diffusion (extracellular to periplasm)
   Decanoate (n-C10:0) [extracellular space] <=> Decanoate (n-C10:0) [periplasm]

24. Deoxyribose transport via diffusion extracellular to periplasm
   Deoxyribose [extracellular space] <=> Deoxyribose [periplasm]
   Genes: WP_044386272.1

25. Ethanol transport via diffusion (extracellular to periplasm)
   Ethanol [extracellular space] <=> Ethanol [periplasm]
   Genes: WP_044388569.1 or WP_044389046.1

26. Iron (II) transport via diffusion (extracellular to periplasm)
   Fe2+ [extracellular space] <=> Fe2+ [periplasm]
   Genes: WP_044388569.1 or WP_044389046.1

27. Iron (III) transport via diffusion (extracellular to periplasm)
   Fe3+ [extracellular space] <=> Fe3+ [periplasm]
   Genes: WP_044388569.1 or WP_044389046.1

28. Formamide transport via diffusion extracellular to periplasm
   Formamide [extracellular space] <=> Formamide [periplasm]
   Genes: WP_044386272.1

29. Formate transport via diffusion (extracellular to periplasm)
   Formate [extracellular space] <=> Formate [periplasm]
   Genes: WP_044388569.1 or WP_044389046.1

30. D-fructose transport via diffusion (extracellular to periplasm)
   D-Fructose [extracellular space] <=> D-Fructose [periplasm]

31. Glycero-3-phosphoethanolamine transport via diffusion (extracellular to periplasm)
   Sn-Glycero-3-phosphoethanolamine [extracellular space] <=> Sn-Glycero-3-phosphoethanolamine [periplasm]

32. Glycerophoglycerol transport via diffusion (extracellular to periplasm)
   Glycerophosphoglycerol [extracellular space] <=> Glycerophosphoglycerol [periplasm]

33. D-gluconate transport via diffusion (extracellular to periplasm)
   D-Gluconate [extracellular space] <=> D-Gluconate [periplasm]

34. Glucose transport via diffusion (extracellular to periplasm)
   D-Glucose [extracellular space] <=> D-Glucose [periplasm]

35. D-glucuronat transport via diffusion (extracellular to periplasm)
   D-Glucuronate [extracellular space] <=> D-Glucuronate [periplasm]
   Genes: WP_044388569.1 or WP_044389046.1

36. Glycerol transport via diffusion (extracellular to periplasm)
   Glycerol [extracellular space] <=> Glycerol [periplasm]
   Genes: WP_044388569.1 or WP_044389046.1

37. Glycine transport via diffusion (extracellular to periplasm)
   Glycine [extracellular space] <=> Glycine [periplasm]

38. H2O transport via diffusion (extracellular to periplasm)
   H2O [extracellular space] <=> H2O [periplasm]
   Genes: WP_044388569.1 or WP_044389046.1 or WP_082049154.1 (can also be spontaneous)

39. Hydrogen transport via diffusion (extracellular to periplasm)
   H2 [extracellular space] <=> H2 [periplasm]
   Genes: WP_044388569.1 or WP_044389046.1

40. Proton transport via diffusion (extracellular to periplasm)
   H+ [extracellular space] <=> H+ [periplasm]
   Genes: WP_044388569.1 or WP_044389046.1

41. Hypoxanthine transport via diffusion (extracellular to periplasm)
   Hypoxanthine [extracellular space] <=> Hypoxanthine [periplasm]
   Genes: WP_044388569.1 or WP_044389046.1

42. Citrate transport via diffusion extracellular to periplasm
   Isocitrate [extracellular space] <=> Isocitrate [periplasm]
   Genes: WP_044386272.1

43. L-isoleucine transport via diffusion (extracellular to periplasm)
   L-Isoleucine [extracellular space] <=> L-Isoleucine [periplasm]
   Genes: WP_044388569.1 or WP_044389046.1

44. Potassium transport via diffusion (extracellular to periplasm)
   Potassium [extracellular space] <=> Potassium [periplasm]
   Genes: WP_044388569.1 or WP_044389046.1

45. L-leucine transport via diffusion (extracellular to periplasm)
   L-Leucine [extracellular space] <=> L-Leucine [periplasm]
   Genes: WP_044388569.1 or WP_044389046.1

46. L-lysine transport via diffusion (extracellular to periplasm)
   L-Lysine [extracellular space] <=> L-Lysine [periplasm]
   Genes: WP_044388569.1 or WP_044389046.1

47. Melibiose transport via diffusion (extracellular to periplasm)
   Melibiose [extracellular space] <=> Melibiose [periplasm]

48. Methanol transport via diffusion (extracellular to periplasm)
   Methanol [extracellular space] <=> Methanol [periplasm]
   Genes: WP_044388569.1 or WP_044389046.1

49. Magnesium (Mg+2) transport via diffusion (extracellular to periplasm)
   Magnesium [extracellular space] <=> Magnesium [periplasm]
   Genes: WP_044388569.1 or WP_044389046.1

50. Manganese (Mn+2) transport via diffusion (extracellular to periplasm)
   Mn2+ [extracellular space] <=> Mn2+ [periplasm]
   Genes: WP_044388569.1 or WP_044389046.1

51. Molybdate transport via diffusion (extracellular to periplasm)
   Molybdate [extracellular space] <=> Molybdate [periplasm]
   Genes: WP_044388569.1 or WP_044389046.1

52. Sodium transport via diffusion (extracellular to periplasm)
   Sodium [extracellular space] <=> Sodium [periplasm]
   Genes: WP_044388569.1 or WP_044389046.1

53. Ammonia transport via diffusion (extracellular to periplasm)
   Ammonium [extracellular space] <=> Ammonium [periplasm]
   Genes: WP_044388569.1 or WP_044389046.1 (can also be spontaneous)

54. Nickel transport via diffusion (extracellular to periplasm)
   Nickel [extracellular space] <=> Nickel [periplasm]
   Genes: WP_044388569.1 or WP_044389046.1

55. Nitrite transport via diffusion (extracellular to periplasm)
   Nitrite [extracellular space] <=> Nitrite [periplasm]
   Genes: WP_044388569.1 or WP_044389046.1

56. Nitrate transport via diffusion (extracellular to periplasm)
   Nitrate [extracellular space] <=> Nitrate [periplasm]
   Genes: WP_044388569.1 or WP_044389046.1

57. Oxaloacetate transport via diffusion extracellular to periplasm, EC 5.3.2.2
   Oxaloacetate [extracellular space] <=> Oxaloacetate [periplasm]
   Genes: WP_044386272.1

58. Octanoate transport via diffusion (extracellular to periplasm)
   Octanoate (n-C8:0) [extracellular space] <=> Octanoate (n-C8:0) [periplasm]

59. Ornithine transport via diffusion (extracellular to periplasm)
   Ornithine [extracellular space] <=> Ornithine [periplasm]

60. Phosphate transport via diffusion (extracellular to periplasm)
   Phosphate [extracellular space] <=> Phosphate [periplasm]
   Genes: WP_044388569.1 or WP_044389046.1

61. Propionate transport via diffusion
   Propionate (n-C3:0) [extracellular space] <=> Propionate (n-C3:0) [periplasm]
   Genes: WP_044388569.1 or WP_044389046.1

62. L-Prolinylglycine transport via diffusion (extracellular to periplasm)
   L-Prolinylglycine [extracellular space] <=> L-Prolinylglycine [periplasm]

63. Pyruvate transport via diffusion (extracellular to periplasm)
   Pyruvate [extracellular space] <=> Pyruvate [periplasm]
   Genes: WP_044388569.1 or WP_044389046.1

64. Raffinose transport transport via diffusion extracellular to periplasm
   Raffinose [extracellular space] <=> Raffinose [periplasm]
   Genes: WP_044386272.1

65. L-serine transport via diffusion (extracellular to periplasm)
   L-Serine [extracellular space] <=> L-Serine [periplasm]

66. Sulfate transport via diffusion (extracellular to periplasm)
   Sulfate [extracellular space] <=> Sulfate [periplasm]
   Genes: WP_044388569.1 or WP_044389046.1

67. Spermidine transport via diffusion (extracellular to periplasm)
   Spermidine [extracellular space] <=> Spermidine [periplasm]

68. Tetrathionate transport via diffusion extracellular to periplasm
   Tetrathionate [extracellular space] <=> Tetrathionate [periplasm]
   Genes: WP_044386272.1

69. Thiosulfate transport via diffusion (extracellular to periplasm)
   Thiosulfate [extracellular space] <=> Thiosulfate [periplasm]
   Genes: WP_044388569.1 or WP_044389046.1

70. L-valine transport via diffusion (extracellular to periplasm)
   L-Valine [extracellular space] <=> L-Valine [periplasm]
   Genes: WP_044388569.1 or WP_044389046.1

71. Zinc (Zn+2) transport via diffusion (extracellular to periplasm)
   Zinc [extracellular space] <=> Zinc [periplasm]
   Genes: WP_044388569.1 or WP_044389046.1

Genes: WP_044386272.1, WP_044388569.1, WP_044389046.1, WP_082049154.1

Subsystem: Transport, Outer Membrane Porin